Pathway: Folate biosynthesis - Chryseobacterium manosquense
KEGG pathway cmaq00790
Organism: Chryseobacterium manosquense (Prokaryotes > Bacteria > Bacteroidota > Chryseobacterium)
Projected from a reference pathway through KEGG orthologs, so not all of it need apply to this organism.
Only part of this genome's gene assignments is listed here.
Class: Metabolism > Metabolism of cofactors and vitamins

Reactions
- GTP => Formamidopyrimidine nucleoside triphosphate. GTP + H2O <=> Formamidopyrimidine nucleoside triphosphate (R00428, EC 3.5.4.16). Catalysed by GTP cyclohydrolase IA: folE (H0S70_12890).
- Formamidopyrimidine nucleoside triphosphate => 2,5-Diaminopyrimidine nucleoside triphosphate. Formamidopyrimidine nucleoside triphosphate + H2O <=> 2,5-Diaminopyrimidine nucleoside triphosphate + Formate (R05046, EC 3.5.4.16). Catalysed by GTP cyclohydrolase IA: folE.
- 2,5-Diaminopyrimidine nucleoside triphosphate <=> 2,5-Diamino-6-(5'-triphosphoryl-3',4'-trihydroxy-2'-oxopentyl)-amino-4-oxopyrimidine (R05048, EC 3.5.4.16). Catalysed by GTP cyclohydrolase IA: folE.
- 2,5-Diamino-6-(5'-triphosphoryl-3',4'-trihydroxy-2'-oxopentyl)-amino-4-oxopyrimidine => 7,8-Dihydroneopterin 3'-triphosphate. 7,8-Dihydroneopterin 3'-triphosphate + H2O <=> 2,5-Diamino-6-(5'-triphosphoryl-3',4'-trihydroxy-2'-oxopentyl)-amino-4-oxopyrimidine (R04639, EC 3.5.4.16). Catalysed by GTP cyclohydrolase IA: folE.
- 7,8-Dihydroneopterin => 6-(Hydroxymethyl)-7,8-dihydropterin. 7,8-Dihydroneopterin <=> Glycolaldehyde + 6-(Hydroxymethyl)-7,8-dihydropterin (R03504, EC 4.1.2.25). Catalysed by 7,8-dihydroneopterin aldolase/epimerase/oxygenase: folB (H0S70_13220).
- 6-(Hydroxymethyl)-7,8-dihydropterin => 6-Hydroxymethyl-7,8-dihydropterin diphosphate. ATP + 6-(Hydroxymethyl)-7,8-dihydropterin <=> AMP + 6-Hydroxymethyl-7,8-dihydropterin diphosphate (R03503, EC 2.7.6.3). Catalysed by 2-amino-4-hydroxy-6-hydroxymethyldihydropteridine diphosphokinase: folK (H0S70_08345).
- 6-(Hydroxymethyl)-7,8-dihydropterin => Dihydropteroate. 6-(Hydroxymethyl)-7,8-dihydropterin + 4-Aminobenzoate <=> Dihydropteroate + H2O (R03066, EC 2.5.1.15). Catalysed by dihydropteroate synthase: folP (H0S70_05030).
- 6-Hydroxymethyl-7,8-dihydropterin diphosphate => Dihydropteroate. 6-Hydroxymethyl-7,8-dihydropterin diphosphate + 4-Aminobenzoate <=> Diphosphate + Dihydropteroate (R03067, EC 2.5.1.15). Catalysed by dihydropteroate synthase: folP.
- GTP => 2,5-Diamino-6-(5-phospho-D-ribosylamino)pyrimidin-4(3H)-one. GTP + 4 H2O <=> Formate + 2,5-Diamino-6-(5-phospho-D-ribosylamino)pyrimidin-4(3H)-one + 2 Orthophosphate (R00425, EC 3.5.4.25). Catalysed by GTP cyclohydrolase II: ribA (H0S70_12405); 3,4-dihydroxy 2-butanone 4-phosphate synthase / GTP cyclohydrolase II: ribB (H0S70_13105).
- 7,8-Dihydroneopterin => 7,8-Dihydroxanthopterin. 7,8-Dihydroneopterin + Oxygen <=> 7,8-Dihydroxanthopterin + Formate + Glycolaldehyde (R11037, EC 1.13.11.81). Catalysed by 7,8-dihydroneopterin aldolase/epimerase/oxygenase: folB.
- 7,8-Dihydroneopterin <=> 7,8-Dihydromonapterin (R11073, EC 5.1.99.8). Catalysed by 7,8-dihydroneopterin aldolase/epimerase/oxygenase: folB.
